Butanoate metabolism - Anolis carolinensis (green anole)
KEGG pathway acs00650
Organism: Anolis carolinensis (green anole) (Eukaryotes > Animals > Reptiles > Squamata)
The steps and any description are KEGG's general ones. This genome's genes are matched to them by orthology.
Class: Metabolism > Carbohydrate metabolism

[GABA (gamma-Aminobutyrate) shunt (module M00027, complete in this genome)]
Step 1: L-Glutamate => 4-Aminobutanoate. L-Glutamate <=> 4-Aminobutanoate + CO2 (R00261, EC 4.1.1.15). Catalysed by glutamate decarboxylase: gad1 (100557248), 100559936, gad2 (100563933).
Step 2: 4-Aminobutanoate <=> Succinate semialdehyde. 4-Aminobutanoate + 2-Oxoglutarate <=> Succinate semialdehyde + L-Glutamate (R01648, EC 2.6.1.19). Catalysed by 4-aminobutyrate aminotransferase / (S)-3-amino-2-methylpropionate transaminase: abat (100564208).
Step 3: Succinate semialdehyde => Succinate. Succinate semialdehyde + NAD+ + H2O <=> Succinate + NADH + H+ (R00713, EC 1.2.1.24). Catalysed by succinate-semialdehyde dehydrogenase: aldh5a1 (100567651).

[Ketone body biosynthesis, acetyl-CoA => acetoacetate/3-hydroxybutyrate/acetone (module M00088, partly present)]
Step 1: Acetyl-CoA <=> Acetoacetyl-CoA. 2 Acetyl-CoA <=> CoA + Acetoacetyl-CoA (R00238, EC 2.3.1.9). Catalysed by acetyl-CoA C-acetyltransferase: acat1 (100560489), acat2 (100561414).
Step 2: Acetoacetyl-CoA + Acetyl-CoA => (S)-3-Hydroxy-3-methylglutaryl-CoA. (S)-3-Hydroxy-3-methylglutaryl-CoA + CoA <=> Acetyl-CoA + H2O + Acetoacetyl-CoA (R01978, EC 2.3.3.10). Catalysed by hydroxymethylglutaryl-CoA synthase: hmgcs2 (100559696), hmgcs1 (100559772).
Step 3: (S)-3-Hydroxy-3-methylglutaryl-CoA => Acetoacetate + Acetyl-CoA. (S)-3-Hydroxy-3-methylglutaryl-CoA <=> Acetyl-CoA + Acetoacetate (R01360, EC 4.1.3.4). Catalysed by hydroxymethylglutaryl-CoA lyase: hmgcll1 (100554446), hmgcl (100564221).
Step 4: Acetoacetate <=> (R)-3-Hydroxybutanoate. (R)-3-Hydroxybutanoate + NAD+ <=> Acetoacetate + NADH + H+ (R01361, EC 1.1.1.30). Catalysed by 3-hydroxybutyrate dehydrogenase: 100557141.
Step 5: From the product of step 3: Acetoacetate => Acetone. Reaction R01366. No gene is listed for this step.

[Further reactions]
  Acetoacetate <=> Acetoacetyl-CoA. Succinyl-CoA + Acetoacetate <=> Succinate + Acetoacetyl-CoA (R00410, EC 2.8.3.5). Catalysed by 3-oxoacid CoA-transferase: oxct1 (100566475).
  Acetoacetate => Acetoacetyl-CoA. ATP + Acetoacetate + CoA <=> AMP + Diphosphate + Acetoacetyl-CoA (R01357, EC 6.2.1.16). Catalysed by acetoacetyl-CoA synthetase: aacs (100552271).
  Butanoyl-CoA => Crotonoyl-CoA. Butanoyl-CoA + FAD <=> FADH2 + Crotonoyl-CoA (R01175, EC 1.3.8.1). Catalysed by butyryl-CoA dehydrogenase: acads (100557906).
  Butanoic acid => Butanoyl-CoA. ATP + Butanoic acid + CoA <=> AMP + Diphosphate + Butanoyl-CoA (R01176, EC 6.2.1.2). Catalysed by medium-chain acyl-CoA synthetase: 100561664, 100561854, 100562048, acsm5 (100563167), acsm3 (100563359), 103282993.
  Crotonoyl-CoA <=> (S)-3-Hydroxybutanoyl-CoA. (S)-3-Hydroxybutanoyl-CoA <=> Crotonoyl-CoA + H2O (R03026, EC 4.2.1.17). Catalysed by enoyl-CoA hydratase: echs1 (100558325); enoyl-CoA hydratase / 3-hydroxyacyl-CoA dehydrogenase / 3,2-trans-enoyl-CoA isomerase: ehhadh (100558466); enoyl-CoA hydratase / long-chain 3-hydroxyacyl-CoA dehydrogenase: hadha (100553746).
  (S)-3-Hydroxybutanoyl-CoA <=> Acetoacetyl-CoA. (S)-3-Hydroxybutanoyl-CoA + NAD+ <=> Acetoacetyl-CoA + NADH + H+ (R01975, EC 1.1.1.35). Catalysed by 3-hydroxyacyl-CoA dehydrogenase: hadh (100556994); enoyl-CoA hydratase / 3-hydroxyacyl-CoA dehydrogenase / 3,2-trans-enoyl-CoA isomerase: ehhadh.
  2-Oxoglutarate => 2-Hydroxyglutarate. 2-Hydroxyglutarate + FAD <=> 2-Oxoglutarate + FADH2 (R03534, EC 1.1.99.2). Catalysed by 2-hydroxyglutarate dehydrogenase: l2hgdh (100563174).

[Compounds on the reference map, across all species]
Pyruvate; Acetyl-CoA; L-Glutamate; 2-Oxoglutarate; Succinate; Succinyl-CoA; Fumarate; Methanol; Butanoyl-CoA; Acetoacetate; Acetone; Succinate semialdehyde; Butanoic acid; Acetoacetyl-CoA; 4-Aminobutanoate; (S)-3-Hydroxy-3-methylglutaryl-CoA; (R)-Malate; Diacetyl; (R)-Acetoin; Crotonoyl-CoA; 4-Hydroxybutanoic acid; (R)-3-Hydroxybutanoate; (S)-3-Hydroxybutanoyl-CoA; Maleic acid; Butanal; (S)-Acetoin; Propan-2-ol; Vinylacetyl-CoA; Glutaconyl-1-CoA; Butanoylphosphate; 2-Hydroxyglutarate; (R,R)-Butane-2,3-diol; (S,S)-Butane-2,3-diol; 2-Hydroxyglutaryl-CoA; (R)-3-Hydroxybutanoyl-CoA; (R)-3-((R)-3-Hydroxybutanoyloxy)butanoate; (S)-2-Acetolactate; 1-Butanol; Poly-beta-hydroxybutyrate; 3-Butynoate; 3-Butyn-1-al; 3-Butyn-1-ol; 4-Hydroxybutyryl-CoA; Methyl acetate; meso-2,3-Butanediol; Propane; Butane

[Modules complete in this genome]
  GABA (gamma-Aminobutyrate) shunt (M00027)

[Related pathways]
  Glycolysis / Gluconeogenesis; Citrate cycle (TCA cycle); Alanine, aspartate and glutamate metabolism; Arginine and proline metabolism; Pyruvate metabolism; Vitamin B6 metabolism
